Organism: Paenibacillus vortex V453. Proteins placed by automatic annotation (unreviewed entries).

Other members. Genes: efp (PVOR_12935, A0A2R9SWS4)

Pathway: polypeptide chain elongation (protein biosynthesis) in Paenibacillus vortex V453.
